Carnitine metabolism in Pseudomonas mosselii

Class: Amine and polyamine metabolism. Proteins placed by automatic annotation (unreviewed entries).

Member: carnitine 3-dehydrogenase (EC 1.1.1.108). Genes: FEM01_10255 (A0A5R8Z8L0)
  carnitine + NAD(+) = 3-dehydrocarnitine + NADH + H(+) [RHEA:19265]
